S-adenosylmethioninamine biosynthesis in Komagataeibacter xylinus

Class: Amine and polyamine biosynthesis. Proteins placed by automatic annotation (unreviewed entries).

Sub-pathway: S-adenosylmethioninamine from S-adenosyl-L-methionine
Step 1 of 1: adenosylmethionine decarboxylase (EC 4.1.1.50). Genes: speD (CFR75_04455, A0A318PNI9)
  S-adenosyl-L-methionine + H(+) = S-adenosyl 3-(methylsulfanyl)propylamine + CO2 [RHEA:15981]
